IMP biosynthesis via salvage pathway in Actinocrinis puniceicyclus

Class: Purine metabolism. Proteins placed by automatic annotation (unreviewed entries).

Sub-pathway: IMP from hypoxanthine
Step 1 of 1: hypoxanthine phosphoribosyltransferase (EC 2.4.2.8). Genes: hpt (KGA66_07060, A0A8J7WNR2)
  IMP + diphosphate = hypoxanthine + 5-phospho-alpha-D-ribose 1-diphosphate [RHEA:17973]
  GMP + diphosphate = guanine + 5-phospho-alpha-D-ribose 1-diphosphate [RHEA:25424]
